Predicted complex CNGB3-KLK2-PLXNA2-TLL2
Organism: Homo sapiens
Complex Portal accession: CPX-13939

Components:
PLXNA2 (Plexin-A2, UniProt O75051)
KLK2 (Kallikrein-2, UniProt P20151)
CNGB3 (Cyclic nucleotide-gated channel beta-3, UniProt Q9NQW8)
TLL2 (Tolloid-like protein 2, UniProt Q9Y6L7)

hu.MAP: huMAP3_08209.1
Evidence: machine learning method evidence used in automatic assertion (ECO:0008004)